One subsystem of Gut microbiome atlas model msp_1636, a genome-scale metabolic model of unclassified Prevotella (metagenomic species pangenome msp_1636): 8 reactions.
The model file names no subsystems; reactions are grouped by the subsystem or pathway that their identifiers have in BiGG, VMH, KEGG or MetaCyc, so a group may be only a fragment of its pathway.

1. 3-Deoxy-D-manno-octulosonate-8-phosphate 8-phosphohydrolase, EC 3.1.3.45
   H2O + 3-Deoxy-D-manno-octulosonate8-phosphate → Phosphate + H+ + KDO  (cytosol)

2. (R)-3-Hydroxytetradecanoly-[acyl-carrier-protein]:UDP-N-acetyl-, EC 2.3.1.129
   UDP-N-acetylglucosamine + HMA → UDP-3-O-(beta-hydroxymyristoyl)-N-acetylglucosamine + ACP  (cytosol)

3. UDP-3-O-acetylglucosamine deacetylase, EC 3.5.1.-
   H2O + UDP-3-O-(beta-hydroxymyristoyl)-N-acetylglucosamine → Acetate + UDP-3-O-(beta-hydroxymyristoyl)-D-glucosamine  (cytosol)

4. UDP-3-O-(3-hydroxymyristoyl)glucosamine acyltransferase, EC 2.3.1.-
   UDP-3-O-(beta-hydroxymyristoyl)-D-glucosamine + HMA → H+ + UDP-2,3-bis(3-hydroxytetradecanoyl)glucosamine + ACP  (cytosol)

5. UDP-2,3-bis(3-hydroxytetradecanoyl)glucosamine diphosphatase, EC 3.6.1.-
   H2O + UDP-2,3-bis(3-hydroxytetradecanoyl)glucosamine → UMP + Lipid X  (cytosol)

6. UDP-2,3-bis(3-hydroxytetradecanoyl)-beta-D-glucosamine:2,3-bis-(3-, EC 2.4.1.182
   UDP-2,3-bis(3-hydroxytetradecanoyl)glucosamine + Lipid X ⇌ UDP + Lipid A disaccharide  (cytosol)

7. ATP:2,3,2',3'-tetrakis(3-hydroxytetradecanoyl)-D-glucosaminyl-beta-, EC 2.7.1.130
   ATP + Lipid A disaccharide → ADP + Lipid IV(A)  (cytosol)

8. Endotoxin Synthesis (lauroyl transferase), EC 2.3.1.-
   kdo2-lipid iva + Dodecanoyl-ACP → Lauroyl-KDO2-lipid IV(A) + ACP  (cytosol)

Subsystem: Lipopolysaccharide biosynthesis